Glycolysis in Shimia abyssi

Class: Carbohydrate degradation. Proteins placed by automatic annotation (unreviewed entries).

Sub-pathway: D-glyceraldehyde 3-phosphate and glycerone phosphate from D-glucose
Step 2 of 4: glucose-6-phosphate isomerase (EC 5.3.1.9). Genes: pgi (CLV88_1203, A0A2P8F614)
  alpha-D-glucose 6-phosphate = beta-D-fructose 6-phosphate [RHEA:11816]
Step 4 of 4: fructose-bisphosphate aldolase (EC 4.1.2.13). Genes: CLV88_102218 (A0A2P8FHB3)
  beta-D-fructose 1,6-bisphosphate = D-glyceraldehyde 3-phosphate + dihydroxyacetone phosphate [RHEA:14729]

Sub-pathway: D-glyceraldehyde 3-phosphate from glycerone phosphate
Step 1 of 1: triose-phosphate isomerase (EC 5.3.1.1). Genes: tpiA (CLV88_103101, A0A2P8FFG2)
  D-glyceraldehyde 3-phosphate = dihydroxyacetone phosphate [RHEA:18585]

Sub-pathway: pyruvate from D-glyceraldehyde 3-phosphate
Step 2 of 5: phosphoglycerate kinase (EC 2.7.2.3). Genes: pgk (CLV88_103239, A0A2P8FFV5)
  (2R)-3-phosphoglycerate + ATP = (2R)-3-phospho-glyceroyl phosphate + ADP [RHEA:14801]
Step 3 of 5: phosphoglycerate mutase (2,3-diphosphoglycerate-dependent) (EC 5.4.2.11); phosphoglycerate mutase (2,3-diphosphoglycerate-independent) (EC 5.4.2.12). Genes: gpmI (CLV88_102466, A0A2P8FI32)
  (2R)-2-phosphoglycerate = (2R)-3-phosphoglycerate [RHEA:15901]
Step 5 of 5: pyruvate kinase (EC 2.7.1.40). Genes: CLV88_113118 (A0A2P8F8K7), CLV88_10732 (A0A2P8FBK2)
  pyruvate + ATP = phosphoenolpyruvate + ADP + H(+) [RHEA:18157]

Not placed at a step:
Other members. Genes: CLV88_1461 (A0A2P8ERA6), CLV88_1111 (A0A2P8F960), CLV88_103238 (A0A2P8FFV9), CLV88_1011 (A0A2P8FIP6)
